PpGpp biosynthesis in Pseudidiomarina piscicola

Class: Purine metabolism. Proteins placed by automatic annotation (unreviewed entries).

Sub-pathway: ppGpp from GDP
Step 1 of 1: guanosine-3',5'-bis(diphosphate) 3'-diphosphatase (EC 3.1.7.2). Genes: spoT (PSI9734_01712, A0A6S6WQJ7)
  guanosine 3',5'-bis(diphosphate) + H2O = GDP + diphosphate + H(+) [RHEA:14253]
